Exchange/demand reaction in Neisseria lactamica ATCC 23970
Subsystem of AGORA2 Neisseria lactamica ATCC 23970, a genome-scale metabolic model of Neisseria lactamica ATCC 23970, version 2.01. It holds 113 reactions and 105 genes.
Reactions are grouped by the subsystem they have in other AGORA2 strains.

1. Demand for ATP, Cytosolic (DM_atp_c_)
   ATP + H2O → ADP + H+ + phosphate  (cytoplasm)

2. DNA replication (dreplication)
   → DNA replication  (cytoplasm)
   Genes: unknown gene and NEILACOT_RS03355 and NEILACOT_RS02555 and NEILACOT_RS07775 and NEILACOT_RS02000 and NEILACOT_RS05110 and NEILACOT_RS03360 and NEILACOT_RS00145 and unknown genes and NEILACOT_RS08810 and NEILACOT_RS05605 and unknown genes and NEILACOT_RS05925 and NEILACOT_RS02395 and NEILACOT_RS02720 and NEILACOT_RS05365 and NEILACOT_RS04165 and NEILACOT_RS00650 and NEILACOT_RS04735 and unknown gene and NEILACOT_RS05220

3. Protein biosynthesis (pbiosynthesis)
   → Protein biosynthesis  (cytoplasm)
   Genes: NEILACOT_RS00785 and NEILACOT_RS00815 and NEILACOT_RS04505 and NEILACOT_RS07695 and NEILACOT_RS00740 and NEILACOT_RS04260 and NEILACOT_RS02225 and NEILACOT_RS00730 and NEILACOT_RS03505 and NEILACOT_RS00695 and NEILACOT_RS08745 and NEILACOT_RS00820 and (NEILACOT_RS06180 or NEILACOT_RS10815) and NEILACOT_RS03510 and NEILACOT_RS00835 and NEILACOT_RS07680 and NEILACOT_RS09010 and NEILACOT_RS07590 and NEILACOT_RS04510 and NEILACOT_RS07445 and NEILACOT_RS00790 and NEILACOT_RS05375 and NEILACOT_RS08425 and NEILACOT_RS02470 and NEILACOT_RS04340 and NEILACOT_RS02230 and NEILACOT_RS09380 and NEILACOT_RS04155 and NEILACOT_RS02475 and NEILACOT_RS02495 and NEILACOT_RS08765 and NEILACOT_RS00715 and NEILACOT_RS00770 and NEILACOT_RS01645 and NEILACOT_RS02215 and NEILACOT_RS09360 and NEILACOT_RS09365 and NEILACOT_RS00825 and NEILACOT_RS06840 and NEILACOT_RS00760 and unknown gene and NEILACOT_RS02480 and NEILACOT_RS09355 and NEILACOT_RS00755 and NEILACOT_RS00780 and NEILACOT_RS07825 and (NEILACOT_RS03290 or NEILACOT_RS03280) and NEILACOT_RS00750 and NEILACOT_RS00745 and NEILACOT_RS08750 and NEILACOT_RS06825 and NEILACOT_RS00615 and NEILACOT_RS07430 and NEILACOT_RS00725 and NEILACOT_RS03365 and NEILACOT_RS00765 and NEILACOT_RS00735 and NEILACOT_RS00795 and NEILACOT_RS02460 and NEILACOT_RS10810 and NEILACOT_RS01305 and NEILACOT_RS09765 and NEILACOT_RS00155 and NEILACOT_RS00710 and unknown gene and NEILACOT_RS08310 and NEILACOT_RS08115 and NEILACOT_RS08760 and NEILACOT_RS00800 and NEILACOT_RS03400 and NEILACOT_RS06830 and NEILACOT_RS09845 and (NEILACOT_RS08980 or NEILACOT_RS06185) and NEILACOT_RS00870 and NEILACOT_RS00775 and NEILACOT_RS09385 and NEILACOT_RS00720

4. RNA transcription (rtranscription)
   → RNA transcription  (cytoplasm)
   Genes: unknown gene and NEILACOT_RS00830 and NEILACOT_RS06600 and NEILACOT_RS04960 and unknown gene and (NEILACOT_RS11950 or NEILACOT_RS11940 or NEILACOT_RS11945) and unknown gene and NEILACOT_RS07690 and unknown gene and NEILACOT_RS03370 and NEILACOT_RS03960 and unknown gene and NEILACOT_RS05805

Boundary reactions, cytoplasm, leaves the system: 4-Hydroxy-benzyl alcohol; 5-Methylthio-D-ribose; glycolaldehyde.

Boundary reactions, cytoplasm, both ways: 4,5-dihydroxy-2,3-pentanedione; Produced biomass.

Boundary reactions, extracellular, both ways: meso-2,6-Diaminoheptanedioate; 4-Aminobenzoate; 7-Aminoclonazepam; Acetate; N-acetyl-D-glucosamine; Adenine; S-Adenosyl-L-homocysteine; 2-Oxoglutarate; L-alanine; 7-Amino Nitrozepam; Arbutin; L-asparagine; L-aspartate; calcium(2+); Cadmium; Chloramphenicol; Choline; Chloride; Carbon dioxide; Co2+; Cu2+; L-cysteine; Clonazepam; Fe2+; Fe3+; Folate; Formate; D-Fructose; D-Galactose; galactitol; D-Glucosamine; glycolaldehyde; D-glucose; L-glutamine; L-glutamate; Glycine; Glycerol; Reduced glutathione; proton; Water; Hydrogen sulfide; Hexadecanoate (n-C16:0); Hg2+; L-histidine; Hypoxanthine; L-isoleucine; potassium; D-lactate; L-lactate; Lactulose; Lactose; L-leucine; L-lysine; L-malate; Maltose; D-Mannose; D-Methionine; L-methionine; L-methionine-R-sulfoxide; L-Methionine Sulfoxide; magnesium; Mn2+; D-Mannitol; Menaquinone 7; Nitrous oxide; Sodium; Nicotinate; Nicotinamide; Nitrosochloramphenicol; Ammonium; Nitric oxide; Nitrate; Nitrazepam, Benzalin, Neozepam; O2; octadecanoate (n-C18:0); oxalate(2-); Lead; L-phenylalanine; Protoheme; hydrogenphosphate; (R)-Pantothenate; L-proline; Putrescine; Salicin; D-glucitol; L-serine; Siroheme; sulfate; Spermidine; Succinate; Sucrose; Taurine; Thiamin; L-threonine; Thymidine; Trehalose; L-tryptophan; thiosulfate(2-); tetradecanoate (n-C14:0); uracil; Urea; L-valine; Xanthine; Zinc.

Genes: NEILACOT_RS03355, NEILACOT_RS02555, NEILACOT_RS07775, NEILACOT_RS02000, NEILACOT_RS05110, NEILACOT_RS03360, NEILACOT_RS00145, NEILACOT_RS08810, NEILACOT_RS05605, NEILACOT_RS05925, NEILACOT_RS02395, NEILACOT_RS02720, NEILACOT_RS05365, NEILACOT_RS04165, NEILACOT_RS00650, NEILACOT_RS04735, NEILACOT_RS05220, NEILACOT_RS00785, NEILACOT_RS00815, NEILACOT_RS04505, NEILACOT_RS07695, NEILACOT_RS00740, NEILACOT_RS04260, NEILACOT_RS02225, NEILACOT_RS00730, NEILACOT_RS03505, NEILACOT_RS00695, NEILACOT_RS08745, NEILACOT_RS00820, NEILACOT_RS06180, NEILACOT_RS10815, NEILACOT_RS03510, NEILACOT_RS00835, NEILACOT_RS07680, NEILACOT_RS09010, NEILACOT_RS07590, NEILACOT_RS04510, NEILACOT_RS07445, NEILACOT_RS00790, NEILACOT_RS05375, NEILACOT_RS08425, NEILACOT_RS02470, NEILACOT_RS04340, NEILACOT_RS02230, NEILACOT_RS09380, NEILACOT_RS04155, NEILACOT_RS02475, NEILACOT_RS02495, NEILACOT_RS08765, NEILACOT_RS00715, NEILACOT_RS00770, NEILACOT_RS01645, NEILACOT_RS02215, NEILACOT_RS09360, NEILACOT_RS09365, NEILACOT_RS00825, NEILACOT_RS06840, NEILACOT_RS00760, NEILACOT_RS02480, NEILACOT_RS09355, NEILACOT_RS00755, NEILACOT_RS00780, NEILACOT_RS07825, NEILACOT_RS03290, NEILACOT_RS03280, NEILACOT_RS00750, NEILACOT_RS00745, NEILACOT_RS08750, NEILACOT_RS06825, NEILACOT_RS00615, NEILACOT_RS07430, NEILACOT_RS00725, NEILACOT_RS03365, NEILACOT_RS00765, NEILACOT_RS00735, NEILACOT_RS00795, NEILACOT_RS02460, NEILACOT_RS10810, NEILACOT_RS01305, NEILACOT_RS09765, NEILACOT_RS00155, NEILACOT_RS00710, NEILACOT_RS08310, NEILACOT_RS08115, NEILACOT_RS08760, NEILACOT_RS00800, NEILACOT_RS03400, NEILACOT_RS06830, NEILACOT_RS09845, NEILACOT_RS08980, NEILACOT_RS06185, NEILACOT_RS00870, NEILACOT_RS00775, NEILACOT_RS09385, NEILACOT_RS00720, NEILACOT_RS00830, NEILACOT_RS06600, NEILACOT_RS04960, NEILACOT_RS11950, NEILACOT_RS11940, NEILACOT_RS11945, NEILACOT_RS07690, NEILACOT_RS03370, NEILACOT_RS03960, NEILACOT_RS05805